# Bacterial chemotaxis - Humisphaera borealis
KEGG pathway hbs02030
Organism: Humisphaera borealis (Prokaryotes > Bacteria > Planctomycetota > Humisphaera)
The steps and any description are KEGG's general ones. This genome's genes are matched to them by orthology.
Class: Cellular Processes > Cell motility

Interactions and regulation (reference wiring, genes placed by orthology):
- IPV69_06700 [cheA]/IPV69_17895 [cheA] activates IPV69_06655 [cheY] group (IPV69_06655 [cheY], IPV69_06675 [cheY], IPV69_15650 [cheY], IPV69_17850 [cheY], IPV69_17875 [cheY]) and IPV69_06665 [cheB]/IPV69_17870 [cheB] by phosphorylation.
- IPV69_06665 [cheB]/IPV69_17870 [cheB] activates and inhibits IPV69_06690 [mcp]/IPV69_17880 [mcp] by demethylation.
- IPV69_06690 [mcp]/IPV69_17880 [mcp] activates the complex of IPV69_06695 [cheW]/IPV69_17890 [cheW] + IPV69_06700 [cheA]/IPV69_17895 [cheA].
- IPV69_06655 [cheY] group acts indirectly on the complex of fliN/IPV69_20095 [fliN] + fliM + fliG.
- The complex of fliN/IPV69_20095 [fliN] + fliM + fliG acts indirectly on the complex of IPV69_19150 [motA] + IPV69_14075 [motB]/IPV69_19155 [motB].
- IPV69_06680 [cheD] activates IPV69_06690 [mcp]/IPV69_17880 [mcp].
- IPV69_06685 [cheR]/IPV69_17865 [cheR] activates and inhibits IPV69_06690 [mcp]/IPV69_17880 [mcp] by methylation.
- IPV69_06660 [cheX]/IPV69_17855 [cheX]/IPV69_17860 [cheX] inhibits IPV69_06655 [cheY] group by dephosphorylation.
- fliN/IPV69_20095 [fliN] inhibits IPV69_06655 [cheY] group by dephosphorylation.
- D-Ribose activates IPV69_03845 [rbsB]/IPV69_20400 [rbsB].

Genes:
- IPV69_06690: methyl-accepting chemotaxis protein [K03406]
- IPV69_17880: GAF domain-containing protein [K03406]
- IPV69_03845: substrate-binding domain-containing protein [K10439]
- IPV69_20400: substrate-binding domain-containing protein [K10439]
- IPV69_06700: chemotaxis protein CheA [K03407; EC 2.7.13.3]
- IPV69_17895: chemotaxis protein CheA [K03407; EC 2.7.13.3]
- IPV69_06695: purine-binding chemotaxis protein CheW [K03408]
- IPV69_17890: purine-binding chemotaxis protein CheW [K03408]
- IPV69_06655: response regulator [K03413]
- IPV69_06675: response regulator [K03413]
- IPV69_15650: response regulator [K03413]
- IPV69_17850: response regulator [K03413]
- IPV69_17875: response regulator [K03413]
- IPV69_06660: chemotaxis protein CheX [K03409]
- IPV69_17855: chemotaxis protein CheX [K03409]
- IPV69_17860: chemotaxis protein CheX [K03409]
- IPV69_06665: chemotaxis response regulator protein-glutamate methylesterase [K03412; EC 3.1.1.61, 3.5.1.44]
- IPV69_17870: chemotaxis response regulator protein-glutamate methylesterase [K03412; EC 3.1.1.61, 3.5.1.44]
- IPV69_06680: chemotaxis protein CheD [K03411; EC 3.5.1.44]
- IPV69_06685: protein-glutamate O-methyltransferase CheR [K00575; EC 2.1.1.80]
- IPV69_17865: protein-glutamate O-methyltransferase CheR [K00575; EC 2.1.1.80]
- fliG (IPV69_00595): flagellar motor switch protein FliG [K02410]
- fliM (IPV69_01610): flagellar motor switch protein FliM [K02416]
- fliN (IPV69_09745): flagellar motor switch protein FliN [K02417]
- IPV69_20095: FliM/FliN family flagellar motor switch protein [K02417]
- IPV69_19150: MotA/TolQ/ExbB proton channel family protein [K02556]
- IPV69_14075: OmpA family protein [K02557]
- IPV69_19155: OmpA family protein [K02557]
